NDUFV2: predicted functional interactions
Reactome functional interaction network. Organism: Homo sapiens.

NDUFV2 has a predicted functional interaction (classifier score) with COX4I1 (0.95), COX5A (0.97), COX5B (0.94), COX6B1 (0.96), COX7A1 (0.89), COX7B (0.92), CYC1 (0.98), DNAJC15 (0.89), MT-ND4L (0.91), NDUFA4 (0.96), NNT (0.89), SDHA (0.97), SDHB (0.98), SLC25A3 (0.88), SURF1 (0.91), UQCR10 (0.95), UQCRB (0.93), UQCRC1 (0.98), UQCRC2 (0.96), UQCRFS1 (0.98), UQCRH (0.92).